# Exopolysaccharide biosynthesis - Aeromonas veronii B565
KEGG pathway avr00543
Organism: Aeromonas veronii B565 (Prokaryotes > Bacteria > other Gammaproteobacteria > Aeromonas)
Genes are placed on KEGG's reference pathway by orthology. The organism may not use every step.
Class: Metabolism > Glycan biosynthesis and metabolism

## Genes
- B565_2078: Glycosyl transferase, family 2 [K11936; EC 2.4.1.-]
- B565_3553: Glycosyl transferase, family 2 [K11936; EC 2.4.1.-]
- B565_3875: Serine acetyltransferase, putative [K00640; EC 2.3.1.30]
